A KEGG organism pathway
Organism: Methylococcus geothermalis (Prokaryotes > Bacteria > other Gammaproteobacteria > Methylococcus)
Genes are placed on KEGG's reference pathway by orthology. The organism may not use every step.

## Reaction sequence 1
(1) Tetrahydrofolate <=> 5,10-Methylenetetrahydrofolate. 5,10-Methylenetetrahydrofolate + Glycine + H2O <=> Tetrahydrofolate + L-Serine (R00945, EC 2.1.2.1). Catalysed by glycine hydroxymethyltransferase: GNH96_07375.
(2) 5,10-Methylenetetrahydrofolate <=> 5,10-Methenyltetrahydrofolate. 5,10-Methylenetetrahydrofolate + NADP+ <=> 5,10-Methenyltetrahydrofolate + NADPH (R01220, EC 1.5.1.5). Catalysed by methylenetetrahydrofolate/methylenetetrahydromethanopterin dehydrogenase (NADP+): GNH96_13770.
(3) 5,10-Methenyltetrahydrofolate <=> 10-Formyltetrahydrofolate. 5,10-Methenyltetrahydrofolate + H2O <=> 10-Formyltetrahydrofolate + H+ (R01655, EC 3.5.4.9). Catalysed by methenyltetrahydrofolate cyclohydrolase: GNH96_13775.
(4) 10-Formyltetrahydrofolate <=> Tetrahydrofolate. Tetrahydrofolate + Formate + ATP <=> ADP + Orthophosphate + 10-Formyltetrahydrofolate (R00943, EC 6.3.4.3). Catalysed by formate--tetrahydrofolate ligase: GNH96_09020.

## Further reactions
  5-Methyltetrahydrofolate <=> Tetrahydrofolate. 5-Methyltetrahydrofolate + L-Homocysteine <=> Tetrahydrofolate + L-Methionine (R00946, EC 2.1.1.13). Catalysed by 5-methyltetrahydrofolate--homocysteine methyltransferase: metH (GNH96_07615).
  Tetrahydrofolate <=> 5,10-Methylenetetrahydrofolate. [Protein]-S8-aminomethyldihydrolipoyllysine + Tetrahydrofolate <=> Dihydrolipoylprotein + 5,10-Methylenetetrahydrofolate + Ammonia (R04125, EC 2.1.2.10). Catalysed by glycine cleavage system T protein (aminomethyltransferase): gcvT (GNH96_01620).
  5,10-Methylenetetrahydrofolate <=> Dihydrofolate. dUMP + 5,10-Methylenetetrahydrofolate <=> Dihydrofolate + dTMP (R02101, EC 2.1.1.45). Catalysed by thymidylate synthase: GNH96_04185.
  Dihydrofolate <=> Tetrahydrofolate. Tetrahydrofolate + NAD+ <=> Dihydrofolate + NADH + H+ (R00936, EC 1.5.1.3). Catalysed by dihydrofolate reductase: GNH96_04180.
  Dihydrofolate <=> Tetrahydrofolate. Tetrahydrofolate + NADP+ <=> Dihydrofolate + NADPH + H+ (R00939, EC 1.5.1.3). Catalysed by dihydrofolate reductase: GNH96_04180.
  5,10-Methylenetetrahydrofolate => 5-Methyltetrahydrofolate. 5-Methyltetrahydrofolate + NAD+ <=> 5,10-Methylenetetrahydrofolate + NADH + H+ (R07168, EC 1.5.1.54). Catalysed by methylenetetrahydrofolate reductase (NADH): metF (GNH96_01110).
  5,10-Methenyltetrahydrofolate => Folinic acid. Folinic acid <=> 5,10-Methenyltetrahydrofolate + H2O (R02300, EC 2.1.2.10). Catalysed by glycine cleavage system T protein (aminomethyltransferase): gcvT.
  Folinic acid => 5,10-Methenyltetrahydrofolate. ATP + Folinic acid + H+ <=> ADP + Orthophosphate + 5,10-Methenyltetrahydrofolate (R02301, EC 6.3.3.2). Catalysed by 5-formyltetrahydrofolate cyclo-ligase: GNH96_00470.
  10-Formyltetrahydrofolate => Tetrahydrofolate. L-Methionyl-tRNA + 10-Formyltetrahydrofolate <=> Tetrahydrofolate + N-Formylmethionyl-tRNA (R03940, EC 2.1.2.9). Catalysed by methionyl-tRNA formyltransferase: GNH96_03620.
  10-Formyltetrahydrofolate <=> Tetrahydrofolate. 10-Formyltetrahydrofolate + 1-(5'-Phosphoribosyl)-5-amino-4-imidazolecarboxamide <=> Tetrahydrofolate + 1-(5'-Phosphoribosyl)-5-formamido-4-imidazolecarboxamide (R04560, EC 2.1.2.3). Catalysed by phosphoribosylaminoimidazolecarboxamide formyltransferase / IMP cyclohydrolase: purH (GNH96_10390).
  Folate => Tetrahydrofolate. Tetrahydrofolate + 2 NAD+ <=> Folate + 2 NADH + 2 H+ (R00937, EC 1.5.1.3). Catalysed by dihydrofolate reductase: GNH96_04180.
  Folate => Tetrahydrofolate. Tetrahydrofolate + 2 NADP+ <=> Folate + 2 NADPH + 2 H+ (R00940, EC 1.5.1.3). Catalysed by dihydrofolate reductase: GNH96_04180.
  Folate <=> Dihydrofolate. Dihydrofolate + NAD+ <=> Folate + NADH + H+ (R02235, EC 1.5.1.3). Catalysed by dihydrofolate reductase: GNH96_04180.
  Folate <=> Dihydrofolate. Dihydrofolate + NADP+ <=> Folate + NADPH + H+ (R02236, EC 1.5.1.3). Catalysed by dihydrofolate reductase: GNH96_04180.

## Compounds on the reference map, across all species
Tetrahydrofolate; 5,10-Methylenetetrahydrofolate; 10-Formyltetrahydrofolate; Dihydrofolate; 5-Methyltetrahydrofolate; 5,10-Methenyltetrahydrofolate; Folate; 5-Formiminotetrahydrofolate; Folinic acid

This pathway is One carbon pool by folate - Methylococcus geothermalis.
KEGG pathway metu00670
Class: Metabolism > Metabolism of cofactors and vitamins

## Modules complete in this genome
  Tetrahydrofolate biosynthesis, GTP => THF (M00126)
  C1-unit interconversion, prokaryotes (M00140)
  Glycine cleavage system (M00621)

## Related pathways
  Folate biosynthesis
